Pathway: Endocytosis - Desmodus rotundus (common vampire bat)
KEGG pathway dro04144
Organism: Desmodus rotundus (common vampire bat) (Eukaryotes > Animals > Mammals > Chiroptera)
The steps and any description are KEGG's general ones. This genome's genes are matched to them by orthology.
Class: Cellular Processes > Transport and catabolism

Endocytosis is a mechanism for cells to remove ligands, nutrients, and plasma membrane (PM) proteins, and lipids from the cell surface, bringing them into the cell interior. Transmembrane proteins entering through clathrin-dependent endocytosis (CDE) have sequences in their cytoplasmic domains that bind to the APs (adaptor-related protein complexes) and enable their rapid removal from the PM. In addition to APs and clathrin, there are numerous accessory proteins including dynamin. Depending on the various proteins that enter the endosome membrane, these cargoes are sorted to distinct destinations. Some cargoes, such as nutrient receptors, are recycled back to the PM. Ubiquitylated membrane proteins, such as activated growth-factor receptors, are sorted into intraluminal vesicles and eventually end up in the lysosome lumen via multivesicular endosomes (MVEs). There are distinct mechanisms of clathrin-independent endocytosis (CIE) depending upon the cargo and the cell type.

Interactions and regulation (reference wiring, genes placed by orthology):
* TGFBR1/TGFBR2 phosphorylates SMAD2.
* The complex of SH3KBP1 + SH3GL2 group (SH3GL2, SH3GL3, SH3GL1, SH3GLB1, SH3GLB2) + CBL/CBLB/CBLC binds EGFR group (EGFR, PDGFRA, FGFR2, FGFR4, IGF1R).
* The complex of EPN2/EPN1/EPN3 + EPS15L1/EPS15 binds EGFR group.
* The complex of CLTA/CLTB/CLTC + AP2A1 group (AP2A1, AP2A2, AP2B1, AP2M1, AP2S1) binds EHD2.
* CBL group (CBL, CBLB, CBLC, NEDD4, NEDD4L, MDM2, TRAF6, RNF41, ITCH, SMURF2, SMURF1, WWP1) ubiquitinates EGFR group.
* The complex of LDLRAP1 + DAB2 binds LDLR.
* The complex of GRK7 group (GRK7, GRK1, GRK3, GRK2, GRK5, GRK4, GRK6) + ARRB2/ARRB1 phosphorylates CXCR1 group (CXCR1, CXCR2, CXCR4, 112309611 [CCR5]).
* RHOA/112307557 [RHOA] binds IL2RA/IL2RB/IL2RG.
* SRC phosphorylates CAV1/CAV2/CAV3.
* EHD3 binds RBSN.
* RBSN binds RAB4A and EHD1.
* RAB4A binds RUFY1/RUFY2.
* EHD1 binds RAB11FIP5/RAB11FIP2/RAB11FIP1.
* RAB11FIP5/RAB11FIP2/RAB11FIP1 binds RAB11A/RAB11B.
* VPS45 binds RBSN.
* CHMP5 binds VPS4A/VPS4B.
* VPS4A/VPS4B binds VTA1.
* CHMP7 binds CHMP4A/CHMP4B/CHMP4C.
* CHMP4A/CHMP4B/CHMP4C binds PDCD6IP.
* CHMP1A group (CHMP1A, CHMP1B, 112314608 [CHMP1], 112317952 [CHMP1]) binds the complex of VPS4A/VPS4B + VTA1 and CHMP2A/CHMP2B.
* HGS binds STAM/STAM2.
* MVB12A/MVB12B binds PDCD6IP.

Genes:
* PIP5K1B (112299933): phosphatidylinositol 4-phosphate 5-kinase type-1 beta [K00889; EC 2.7.1.68]
* PIP5K1C (112312597): phosphatidylinositol 4-phosphate 5-kinase type-1 gamma isoform X1 [K00889; EC 2.7.1.68]
* PIP5K1A (112314084): phosphatidylinositol 4-phosphate 5-kinase type-1 alpha isoform X1 [K00889; EC 2.7.1.68]
* GRK7 (112301054): LOW QUALITY PROTEIN: rhodopsin kinase [K00909; EC 2.7.11.14]
* GRK1 (112321528): rhodopsin kinase [K00909; EC 2.7.11.14]
* GRK3 (112310529): beta-adrenergic receptor kinase 2 [K00910; EC 2.7.11.15]
* GRK2 (112317213): beta-adrenergic receptor kinase 1 [K00910; EC 2.7.11.15]
* PLD1 (112307458): phospholipase D1 isoform X1 [K01115; EC 3.1.4.4]
* PLD2 (112308502): phospholipase D2 [K01115; EC 3.1.4.4]
* DNM3 (112298454): dynamin-3 isoform X1 [K01528; EC 3.6.5.5]
* DNM1 (112306389): LOW QUALITY PROTEIN: dynamin-1 [K01528; EC 3.6.5.5]
* HRAS (112317099): GTPase HRas isoform X1 [K02833]
* TRAF6 (112303407): TNF receptor-associated factor 6 isoform X1 [K03175; EC 2.3.2.27]
* HSPA8 (112301823): LOW QUALITY PROTEIN: heat shock cognate 71 kDa protein [K03283]
* 112302142: heat shock 70 kDa protein 1 [K03283]
* 112302152: heat shock 70 kDa protein 1-like [K03283]
* HSPA2 (112311414): heat shock-related 70 kDa protein 2 [K03283]
* CXCR1 (112307955): C-X-C chemokine receptor type 1 [K04175]
* 112309611: C-C chemokine receptor type 5-like [K04180]
* CXCR4 (112313099): C-X-C chemokine receptor type 4 [K04189]
* PARD3 (112317737): partitioning defective 3 homolog [K04237]
* EGFR (112306912): epidermal growth factor receptor [K04361; EC 2.7.10.1]
* PDGFRA (112316918): platelet-derived growth factor receptor alpha [K04363; EC 2.7.10.1]
* TGFBR2 (112309970): TGF-beta receptor type-2 [K04388; EC 2.7.11.30]
* CDC42 (112299195): cell division control protein 42 homolog isoform X1 [K04393]
* ARRB2 (112308595): beta-arrestin-2 isoform X1 [K04439]
* ARRB1 (112315831): beta-arrestin-1 [K04439]
* SMAD2 (112322688): mothers against decapentaplegic homolog 2 isoform X1 [K04500]
* 112307557: transforming protein RhoA-like isoform X1 [K04513]
* RHOA (112309492): transforming protein RhoA [K04513]
* CLTA (112304385): clathrin light chain A isoform X1 [K04644]
* CLTB (112320358): clathrin light chain B isoform X1 [K04645]
* CLTC (112316442): clathrin heavy chain 1 isoform X1 [K04646]
* TGFBR1 (112304528): TGF-beta receptor type-1 [K04674; EC 2.7.11.30]
* SMURF2 (112316205): E3 ubiquitin-protein ligase SMURF2 [K04678; EC 2.3.2.26]
* SMURF1 (112320355): E3 ubiquitin-protein ligase SMURF1 [K04678; EC 2.3.2.26]
* ZFYVE16 (112307457): zinc finger FYVE domain-containing protein 16 [K04679]
* ZFYVE9 (112314461): zinc finger FYVE domain-containing protein 9 [K04679]
* STAM (112318843): signal transducing adaptor molecule [K04705]
* STAM2 (112322240): signal transducing adaptor molecule [K04705]
* CBL (112314205): E3 ubiquitin-protein ligase CBL [K04707; EC 2.3.2.27]
* CXCR2 (112307954): C-X-C chemokine receptor type 2 [K05050]
* IL2RA (112321040): LOW QUALITY PROTEIN: interleukin-2 receptor subunit alpha [K05068]
* IL2RB (112321925): interleukin-2 receptor subunit beta [K05069]
* IL2RG (112300079): cytokine receptor common subunit gamma [K05070]
* IGF1R (112306076): insulin-like growth factor 1 receptor isoform X1 [K05087; EC 2.7.10.1]
* FGFR2 (112300272): fibroblast growth factor receptor 2 isoform X1 [K05093; EC 2.7.10.1]
* FGFR4 (112320339): fibroblast growth factor receptor 4 [K05095; EC 2.7.10.1]
* ITCH (112304130): LOW QUALITY PROTEIN: E3 ubiquitin-protein ligase Itchy homolog [K05632; EC 2.3.2.26]
* WWP1 (112320867): NEDD4-like E3 ubiquitin-protein ligase WWP1 isoform X1 [K05633; EC 2.3.2.26]
* SRC (112303920): proto-oncogene tyrosine-protein kinase Src [K05704; EC 2.7.10.2]
* GIT1 (112308546): G protein-coupled receptor kinase interactor 1 [K05737]
* ARPC5 (112297902): actin-related protein 2/3 complex subunit 5 [K05754]
* 112306229: actin-related protein 2/3 complex subunit 5-like protein [K05754]
* ARPC5L (112306529): actin-related protein 2/3 complex subunit 5-like protein [K05754]
* ARPC4 (112301228): actin-related protein 2/3 complex subunit 4 [K05755]
* ARPC3 (112310846): LOW QUALITY PROTEIN: actin-related protein 2/3 complex subunit 3 [K05756]
* ARPC1A (112314905): actin-related protein 2/3 complex subunit 1A [K05757]
* ARPC1B (112314915): actin-related protein 2/3 complex subunit 1B isoform X1 [K05757]
* ARPC2 (112307737): actin-related protein 2/3 complex subunit 2 [K05758]
* PRKCI (112307394): protein kinase C iota type [K06069; EC 2.7.11.13]
* PARD6A (112300669): partitioning defective 6 homolog alpha isoform X1 [K06093]
* PARD6B (112304180): partitioning defective 6 homolog beta [K06093]
* PARD6G (112323008): partitioning defective 6 homolog gamma [K06093]
* CAV1 (112300423): caveolin 1 [K06278]
* TFRC (112320552): transferrin receptor protein 1 [K06503]
* IGF2R (112297159): cation-independent mannose-6-phosphate receptor [K06564]
* MDM2 (112319061): E3 ubiquitin-protein ligase Mdm2 isoform X1 [K06643; EC 2.3.2.27]
* 112297492: RLA class I histocompatibility antigen, alpha chain 11/11-like [K06751]
* 112302342: patr class I histocompatibility antigen, A-126 alpha chain-like [K06751]
* 112302447: H-2 class I histocompatibility antigen, Q9 alpha chain-like [K06751]
* 112302469: patr class I histocompatibility antigen, A-126 alpha chain-like [K06751]
* 112313872: patr class I histocompatibility antigen, alpha chain E-like [K06751]
* 112313873: patr class I histocompatibility antigen, A-2 alpha chain-like [K06751]
* 112313875: patr class I histocompatibility antigen, A-126 alpha chain-like [K06751]
* 112313876: patr class I histocompatibility antigen, B-1 alpha chain-like [K06751]
* 112313879: LOW QUALITY PROTEIN: HLA class I histocompatibility antigen, B-39 alpha chain-like [K06751]
* 112313880: HLA class I histocompatibility antigen, B-15 alpha chain-like [K06751]
* 112314045: HLA class I histocompatibility antigen, A-36 alpha chain-like isoform X1 [K06751]
* 112314059: saoe class I histocompatibility antigen, A alpha chain-like isoform X1 [K06751]
* 112314061: patr class I histocompatibility antigen, A-126 alpha chain-like isoform X1 [K06751]
* 112314062: HLA class I histocompatibility antigen, B-48 alpha chain-like [K06751]
* 112314063: patr class I histocompatibility antigen, A-126 alpha chain-like [K06751]
* 112314064: patr class I histocompatibility antigen, A-126 alpha chain-like [K06751]
* RAB35 (112310335): ras-related protein Rab-35 [K07876]
* RAB4A (112305881): Ras-related protein Rab-4A [K07879]
* RAB5A (112309570): ras-related protein Rab-5A [K07887]
* RAB5B (112319058): ras-related protein Rab-5B [K07888]
* RAB5C (112298559): ras-related protein Rab-5C [K07889]
* RAB22A (112303585): Ras-related protein Rab-22 [K07891]
* RAB31 (112322785): Ras-related protein Rab-22 [K07891]
* RAB7A (112322754): ras-related protein Rab-7a [K07897; EC 3.6.5.2]
* RAB8A (112305194): ras-related protein Rab-8A [K07901]
* RAB10 (112297760): ras-related protein Rab-10 [K07903]
* RAB11A (112311234): ras-related protein Rab-11A [K07904]
* RAB11B (112305101): ras-related protein Rab-11B [K07905]
* ARF1 (112305074): ADP-ribosylation factor 1 [K07937]
* ARF3 (112318318): ADP-ribosylation factor 3 [K07938]
* ARF4 (112301174): ADP-ribosylation factor 4 [K07939]
* ARF5 (112299877): ADP-ribosylation factor 5 [K07940]
* ARF6 (112311499): ADP-ribosylation factor 6 [K07941]
* GRK5 (112300283): G protein-coupled receptor kinase 5 [K08291; EC 2.7.11.16]
* GRK4 (112316718): G protein-coupled receptor kinase 4 isoform X1 [K08291; EC 2.7.11.16]
* GRK6 (112320363): G protein-coupled receptor kinase 6 isoform X1 [K08291; EC 2.7.11.16]
* DNAJC6 (112309259): putative tyrosine-protein phosphatase auxilin isoform X1 [K09526]
* PML (112301759): protein PML isoform X1 [K10054; EC 2.3.2.-]
* CAPZA2 (112300416): F-actin-capping protein subunit alpha-2 [K10364]
* CAPZA1 (112313527): F-actin-capping protein subunit alpha-1 [K10364]
* CAPZA3 (112318636): F-actin-capping protein subunit alpha-3 [K10364]
* CAPZB (112299161): F-actin-capping protein subunit beta isoform X1 [K10365]
* KIF5C (112313129): kinesin heavy chain [K10396; EC 5.6.1.3]
* KIF5B (112317665): kinesin-1 heavy chain [K10396; EC 5.6.1.3]
* KIF5A (112319077): kinesin heavy chain isoform X1 [K10396; EC 5.6.1.3]
* NEDD4 (112311239): E3 ubiquitin-protein ligase NEDD4 isoform X1 [K10591; EC 2.3.2.26]
* SH3GL2 (112302829): endophilin-A [K11247]
* SH3GL3 (112305997): endophilin-A [K11247]
* SH3GL1 (112312427): endophilin-A [K11247]
* SH3GLB1 (112309196): endophilin-B1 isoform X1 [K11248]
* AP2A1 (112310049): AP-2 complex subunit alpha-1 [K11824]
* AP2A2 (112317081): AP-2 complex subunit alpha-2 isoform X1 [K11824]
* AP2B1 (112298620): LOW QUALITY PROTEIN: AP-2 complex subunit beta [K11825]
* AP2M1 (112307925): AP-2 complex subunit mu isoform X1 [K11826]
* AP2S1 (112312929): AP-2 complex subunit sigma isoform X1 [K11827]
* USP8 (112311223): ubiquitin carboxyl-terminal hydrolase 8 isoform X1 [K11839; EC 3.4.19.12]
* STAMBP (112302964): STAM-binding protein [K11866; EC 3.4.19.12]
* RNF41 (112319102): E3 ubiquitin-protein ligase NRDP1 isoform X1 [K11981; EC 2.3.2.27]
* HGS (112298715): hepatocyte growth factor-regulated tyrosine kinase substrate [K12182]
* TSG101 (112303208): tumor susceptibility gene 101 protein [K12183]
* VPS28 (112315688): vacuolar protein sorting-associated protein 28 homolog [K12184]
* VPS37A (112306647): vacuolar protein sorting-associated protein 37A [K12185]
* VPS37B (112310633): vacuolar protein sorting-associated protein 37B [K12185]
* VPS37D (112314925): vacuolar protein sorting-associated protein 37D [K12185]
* VPS37C (112317061): vacuolar protein sorting-associated protein 37C [K12185]
* MVB12A (112305239): ESCRT-I complex subunit MVB12 [K12186]
* MVB12B (112306531): ESCRT-I complex subunit MVB12 [K12186]
* SNF8 (112316225): vacuolar-sorting protein SNF8 isoform X1 [K12188]
* VPS25 (112298573): vacuolar protein-sorting-associated protein 25 [K12189]
* VPS36 (112312191): vacuolar protein-sorting-associated protein 36 [K12190]
* CHMP2A (112313679): charged multivesicular body protein 2a [K12191]
* CHMP2B (112302604): charged multivesicular body protein 2b [K12192]
* 112301549: charged multivesicular body protein 3-like [K12193]
* CHMP3 (112303124): charged multivesicular body protein 3 [K12193]
* CHMP4A (112301141): LOW QUALITY PROTEIN: charged multivesicular body protein 4a [K12194]
* CHMP4B (112303770): charged multivesicular body protein 4b [K12194]
* CHMP6 (112298806): charged multivesicular body protein 6 [K12195]
* VPS4A (112300607): vacuolar protein sorting-associated protein 4A [K12196]
* VPS4B (112322756): vacuolar protein sorting-associated protein 4B [K12196]
* CHMP1A (112296698): charged multivesicular body protein 1a [K12197]
* 112314608: charged multivesicular body protein 1b-2-like [K12197]
* 112317952: charged multivesicular body protein 1b-2 [K12197]
* CHMP1B (112322571): charged multivesicular body protein 1b [K12197]
* CHMP5 (112304574): charged multivesicular body protein 5 [K12198]
* VTA1 (112297091): vacuolar protein sorting-associated protein VTA1 [K12199]
* PDCD6IP (112309484): programmed cell death 6-interacting protein isoform X1 [K12200]
* EHD2 (112312880): EH domain-containing protein 2 [K12469]
* SH3KBP1 (112313329): SH3 domain-containing kinase-binding protein 1 [K12470]
* EPN2 (112308962): epsin [K12471]
* EPN1 (112313796): epsin [K12471]
* EPN3 (112316490): epsin [K12471]
* EPS15L1 (112304958): epidermal growth factor receptor substrate 15 [K12472]
* EPS15 (112314617): epidermal growth factor receptor substrate 15 [K12472]
* LDLR (112301407): low-density lipoprotein receptor [K12473]
* LDLRAP1 (112299229): low density lipoprotein receptor adapter protein 1 [K12474]
* DAB2 (112320992): disabled homolog 2 [K12475]
* EHD3 (112297808): EH domain-containing protein 3 [K12476]
* EHD4 (112311185): EH domain-containing protein 4 [K12477]
* EEA1 (112314096): early endosome antigen 1 [K12478]
* VPS45 (112313765): vacuolar protein sorting-associated protein 45 [K12479]
* RABEP1 (112308800): Rab GTPase-binding effector protein 1 [K12480]
* RBSN (112301147): rabenosyn-5 [K12481]
* RUFY1 (112296416): RUN and FYVE domain-containing protein 1/2 [K12482]
* RUFY2 (112305439): RUN and FYVE domain-containing protein 1/2 [K12482]
* EHD1 (112317293): EH domain-containing protein 1 [K12483]
* RAB11FIP5 (112297853): Rab11 family-interacting protein 1/2/5 [K12484]
* RAB11FIP2 (112300290): Rab11 family-interacting protein 1/2/5 [K12484]
* RAB11FIP1 (112306739): Rab11 family-interacting protein 1/2/5 [K12484]
* RAB11FIP3 (112298259): Rab11 family-interacting protein 3/4 [K12485]
* RAB11FIP4 (112308589): Rab11 family-interacting protein 3/4 [K12485]
* SMAP2 (112299395): stromal membrane-associated protein [K12486]
* SMAP1 (112319342): stromal membrane-associated protein [K12486]
* GIT2 (112310375): G protein-coupled receptor kinase interactor 2 [K12487]
* ASAP2 (112297705): Arf-GAP with SH3 domain, ANK repeat and PH domain-containing protein [K12488]
* ASAP3 (112299208): Arf-GAP with SH3 domain, ANK repeat and PH domain-containing protein [K12488]
* ASAP1 (112315337): Arf-GAP with SH3 domain, ANK repeat and PH domain-containing protein [K12488]
* ACAP3 (112299021): arf-GAP with coiled-coil, ANK repeat and PH domain-containing protein 3 isoform X1 [K12489]
* ACAP1 (112308518): arf-GAP with coiled-coil, ANK repeat and PH domain-containing protein 1 [K12489]
* ACAP2 (112320662): arf-GAP with coiled-coil, ANK repeat and PH domain-containing protein 2 isoform X1 [K12489]
* ARAP3 (112318118): arf-GAP with Rho-GAP domain, ANK repeat and PH domain-containing protein 3 [K12490]
* AGAP1 (112308081): Arf-GAP with GTPase, ANK repeat and PH domain-containing protein 1/3/4/5/6/9/11 [K12491]
* AGAP3 (112308271): Arf-GAP with GTPase, ANK repeat and PH domain-containing protein 1/3/4/5/6/9/11 [K12491]
* ARFGAP1 (112304090): ADP-ribosylation factor GTPase-activating protein 1 [K12492]
* ARFGAP2 (112303323): ADP-ribosylation factor GTPase-activating protein 2/3 [K12493]
* ARFGAP3 (112321935): ADP-ribosylation factor GTPase-activating protein 2/3 [K12493]
* PSD (112300207): PH and SEC7 domain-containing protein [K12494]
* PSD4 (112303109): PH and SEC7 domain-containing protein [K12494]
* PSD2 (112318141): PH and SEC7 domain-containing protein [K12494]
* PSD3 (112321488): PH and SEC7 domain-containing protein [K12494]
* IQSEC3 (112301358): IQ motif and SEC7 domain-containing protein [K12495]
* IQSEC1 (112320532): IQ motif and SEC7 domain-containing protein [K12495]
* IQSEC2 (112322429): IQ motif and SEC7 domain-containing protein [K12495]
* AMPH (112301744): amphiphysin [K12562]
* BIN1 (112313023): amphiphysin [K12562]
* CAV2 (112300182): caveolin 2 [K12958]
* CAV3 (112301291): caveolin 3 [K12959]
* NEDD4L (112322904): E3 ubiquitin-protein ligase NEDD4-like isoform X1 [K13305; EC 2.3.2.26]
* 112315921: folate receptor beta-like [K13649]
* 112315922: LOW QUALITY PROTEIN: folate receptor alpha-like [K13649]
* 112315996: folate receptor alpha-like [K13649]
* FOLR2 (112315998): folate receptor beta-like [K13649]
* PIP5KL1 (112306619): phosphatidylinositol 4-phosphate 5-kinase-like protein 1 [K13712; EC 2.7.1.68]
* CHMP7 (112305187): charged multivesicular body protein 7 isoform X1 [K15053]
* ACTR2 (112297870): actin-related protein 2 [K17260]
* AGAP2 (112319059): LOW QUALITY PROTEIN: arf-GAP with GTPase, ANK repeat and PH domain-containing protein 2 [K17848]
* SNX1 (112311326): sorting nexin-1 [K17917]
* SNX2 (112314812): sorting nexin-2 isoform X1 [K17917]
* SNX3 (112296996): sorting nexin-3 [K17918]
* SNX12 (112300116): sorting nexin-12 [K17918]
* 112320651: sorting nexin-3-like [K17918]
* SNX4 (112320530): sorting nexin-4 isoform X1 [K17919]
* SNX6 (112296530): sorting nexin-6 [K17920]
* SNX5 (112303797): sorting nexin-5 [K17920]
* SNX32 (112317395): LOW QUALITY PROTEIN: sorting nexin-32 [K17920]
* ARAP1 (112315971): Arf-GAP with Rho-GAP domain, ANK repeat and PH domain-containing protein 1 [K18439]
* ARAP2 (112316803): Arf-GAP with Rho-GAP domain, ANK repeat and PH domain-containing protein 2 [K18440]
* CYTH1 (112298691): cytohesin [K18441]
* CYTH2 (112310206): cytohesin [K18441]
* CYTH3 (112319483): cytohesin [K18441]
* CYTH4 (112321837): cytohesin [K18441]
* ARFGEF2 (112303593): brefeldin A-inhibited guanine nucleotide-exchange protein [K18442]
* ARFGEF1 (112315567): brefeldin A-inhibited guanine nucleotide-exchange protein [K18442]
* GBF1 (112300362): Golgi-specific brefeldin A-resistance guanine nucleotide exchange factor 1 [K18443]
* WASHC1 (112311452): WASH complex subunit 1 [K18461]
* WASHC2C (112305292): WASH complex subunit 2 [K18462]
* WASHC3 (112321900): WASH complex subunit 3 [K18463]
* WASHC5 (112315358): WASH complex subunit 5 [K18464]
* WASHC4 (112321665): WASH complex subunit 4 [K18465]
* VPS26B (112301856): vacuolar protein sorting-associated protein 26A/B [K18466]
* VPS26A (112305470): vacuolar protein sorting-associated protein 26A/B [K18466]
* VPS29 (112310753): vacuolar protein sorting-associated protein 29 [K18467]
* VPS35 (112296693): vacuolar protein sorting-associated protein 35 [K18468]
* ACTR3B (112308276): actin-related protein 3B isoform X1 [K18584]
* ACTR3 (112313015): actin-related protein 3 [K18584]
* PRKCZ (112299039): protein kinase C zeta type [K18952; EC 2.7.11.13]
* SPART (112311834): spartin [K19366]
* SPG21 (112311666): maspardin [K19367]
* ZFYVE27 (112307077): protrudin [K19368]
* WIPF1 (112305742): WAS/WASL-interacting protein [K19475]
* WIPF3 (112306885): WAS/WASL-interacting protein [K19475]
* WIPF2 (112316218): WAS/WASL-interacting protein [K19475]
* IST1 (112300777): vacuolar protein sorting-associated protein IST1 [K19476]
* SH3GLB2 (112306416): endophilin-B2 [K21269]
* CBLB (112320522): E3 ubiquitin-protein ligase CBL-B isoform X1 [K22517; EC 2.3.2.27]
* CBLC (112312925): E3 ubiquitin-protein ligase CBL-C [K22518; EC 2.3.2.27]
* DNM2 (112301362): dynamin-2 isoform X1 [K23484; EC 3.6.5.5]
* WASL (112299941): neural Wiskott-Aldrich syndrome protein isoform X1 [K23612]
* CHMP4C (112320845): charged multivesicular body protein 4c [K24782]
